L-homocysteine biosynthesis in Runella rosea

Class: Amino-acid biosynthesis. Proteins placed by automatic annotation (unreviewed entries).

Sub-pathway: L-homocysteine from S-adenosyl-L-homocysteine
Step 1 of 1: adenosylhomocysteinase (EC 3.13.2.1). Genes: ahcY (DR864_04435, A0A344TEG3)
  S-adenosyl-L-homocysteine + H2O = L-homocysteine + adenosine [RHEA:21708]
